LPS lipid A biosynthesis in Methylotenera versatilis 301

Class: Bacterial outer membrane biogenesis. Proteins placed by automatic annotation (unreviewed entries).

Member: UDP-N-acetylglucosamine diphosphorylase (EC 2.7.7.23); glucosamine-1-phosphate N-acetyltransferase (EC 2.3.1.157). Genes: glmU (M301_2780, D7DPM0)
  N-acetyl-alpha-D-glucosamine 1-phosphate + UTP + H(+) = UDP-N-acetyl-alpha-D-glucosamine + diphosphate [RHEA:13509]
  alpha-D-glucosamine 1-phosphate + acetyl-CoA = N-acetyl-alpha-D-glucosamine 1-phosphate + CoA + H(+) [RHEA:13725]
Member: UDP-3-O-(3-hydroxymyristoyl)glucosamine N-acyltransferase (EC 2.3.1.191). Genes: lpxD (M301_1322, D7DI20)
  a UDP-3-O-[(3R)-3-hydroxyacyl]-alpha-D-glucosamine + a (3R)-hydroxyacyl-[ACP] = a UDP-2-N,3-O-bis[(3R)-3-hydroxyacyl]-alpha-D-glucosamine + holo-[ACP] + H(+) [RHEA:53836]
Member: lipid-A-disaccharide synthase (EC 2.4.1.182). Genes: lpxB (M301_1325, D7DI23)
  a lipid X + a UDP-2-N,3-O-bis[(3R)-3-hydroxyacyl]-alpha-D-glucosamine = a lipid A disaccharide + UDP + H(+) [RHEA:67828]
